A KEGG organism pathway
Organism: Metamycoplasma hyosynoviae (Prokaryotes > Bacteria > Mycoplasmatota > Metamycoplasma)
Derived from the reference map by orthology, which does not show that the pathway is active here.

Reactions:
L-Selenocysteine => L-Alanine + Hydrogen selenide. L-Selenocysteine + Reduced acceptor <=> Hydrogen selenide + L-Alanine + Acceptor (R03599, EC 4.4.1.16). Catalysed by cysteine desulfurase / selenocysteine lyase: MHSN_01115.
L-Selenomethionine => Selenomethionyl-tRNA(Met). ATP + L-Selenomethionine + tRNA(Met) <=> AMP + Diphosphate + Selenomethionyl-tRNA(Met) (R04773, EC 6.1.1.10). Catalysed by methionyl-tRNA synthetase: MHSN_01645.
Selenite => Hydrogen selenide. Hydrogen selenide + 3 NADP+ + 3 H2O <=> Selenite + 3 NADPH + 5 H+ (R03596, EC 1.8.1.9). Catalysed by thioredoxin reductase (NADPH): MHSN_02840.
Methylselenic acid => Methaneselenol. 2 NADPH + 2 H+ + Methylselenic acid <=> 2 NADP+ + 2 H2O + Methaneselenol (R09372, EC 1.8.1.9). Catalysed by thioredoxin reductase (NADPH): MHSN_02840.

The pathway described above: Selenocompound metabolism - Metamycoplasma hyosynoviae
KEGG pathway mhyv00450
Class: Metabolism > Metabolism of other amino acids
